Focal adhesion: PI3K-Akt-mTOR-signaling
Sus scrofa pathway, WikiPathways WP3932
This pathway was inferred from Mus musculus pathway "Focal Adhesion-PI3K-Akt-mTOR-signaling pathway", WP2841 revision 89989, with a 94.0% conversion rate.
Classified as: signaling pathway; cell adhesion signaling pathway; mTOR signaling pathway

Cell-matrix adhesions play important roles in biological processes such as cell motility, cell proliferation, cell differentiation, regulation of gene expression and cell survival. Focal adhesions are structures formed at the cell-extracellular matrix contact points, consisting of bundles of actin filaments anchored to trans-membrane receptors of the integrin family through a complex of multiple proteins. In addition to participating in the structural link between membrane receptors and the actin cytoskeleton, focal adhesions also contain signaling molecules, such as protein kinases and phosphatases, their substrates, and various adapter proteins. Integrin signaling is dependent on the non-receptor tyrosine kinase activities of the FAK and src proteins and the adaptor protein functions of FAK, src and Shc to initiate downstream signaling events. These signaling events results in the reorganization of the actin cytoskeleton, which is essential for changes in cell shape and motility, and gene expression. 

Source: KEGG.

Proteins on this pathway have targeted assays available via the CPTAC Assay Portal.

Interactions:
- (PRKAA1, PRKAA2) -> PPARGC1A
- (PRKAA1, PRKAA2) -| FOXA1
- (PRKAA1, PRKAA2) -| ELAVL1
- (PRKAA1, PRKAA2) -| SREBF1
- (PRKAA1, PRKAA2) -| LIPE
- (PRKAA1, PRKAA2) -| ACACA
- (PRKAA1, PRKAA2) -| (GYS1, GYS2)
- (PRKAA1, PRKAA2) -| TBC1D1
- (PRKAA1, PRKAA2) -> (PFKFB2, PFKFB1, PFKFB3, PFKFB4)
- (PRKAA1, PRKAA2) -| (MLST8, MTOR, RPTOR)
- (PRKAA1, PRKAA2) -> (TSC1, TSC2)
- FOXA1 -> Cholesterol synthesis (dashed line)
- ELAVL1 -> Nuclear to cytoplasm translocation (dashed line)
- SREBF1 -> Fatty acid biosynthesis (dashed line)
- LIPE -> Lypolysis (dashed line)
- ACACA -> Fatty acid biosynthesis (dashed line)
- (GYS1, GYS2) -> Glycogen synthesis (dashed line)
- TBC1D1 -| (RAB8A, RAB2A, RAB10, RAB11B, RAB14)
- (RAB8A, RAB2A, RAB10, RAB11B, RAB14) -> (SLC2A4, SLC2A1, SLC2A3, SLC2A2)
- (PFKFB2, PFKFB1, PFKFB3, PFKFB4) -> Glycolysis / gluconeogenesis (dashed line)
- (MLST8, MTOR, RPTOR) -> HIF1A (dashed line)
- (MLST8, MTOR, RPTOR) -> (RPS6KB2, RPS6KB1)
- (MLST8, MTOR, RPTOR) -| EIF4EBP1
- (MLST8, MTOR, RPTOR) -| ULK1
- HIF1A -> VEGF signaling / angiogenesis (dashed line)
- (RPS6KB2, RPS6KB1) -> RPS6
- (RPS6KB2, RPS6KB1) -> EIF4B
- RPS6 -> Cell growth Protein synthesis (dashed line)
- EIF4B -> Cell growth Protein synthesis (dashed line)
- EIF4EBP1 -| (EIF4E, EIF4E2, EIF4E1B)
- ULK1 -> Autophagy (dashed line)
- (TSC1, TSC2) -| RHEB
- RHEB -> (MLST8, MTOR, RPTOR)
- (LOC235580, COL4A2, CHAD, TNR, COL11A2, LAMB3, COMP, COL1A2, FN1, THBS2, COL5A1, RELN, LAMC3, LAMC2, LAMB1, COL4A6, TNC, COL5A2, LAMA4, COL4A1, LAMA3, LAMC1, LAMB2, THBS4, COL2A1, THBS3, LAMA5, IBSP, COL6A2, VWF (ANO2), TNXB, TNN, SPP1, LAMA2, COL3A1, LAMA1, VTN, THBS1, COL1A1, COL11A1, COL5A3, COL4A4) -> (ITGA5, ITGAE, ITGAX, ITGAD, ITGA7, ITGA2B, ITGA9, ITGA2, PELO, ITGA3, ITGA8, ITGA10, ITGAV, ITGA6, ITGAM, ITGAL, ITGA4, ITGA11)
- PTK2 -> (PIK3CA, PIK3R1, PIK3IP1, PIK3R2, PIK3CB, PIK3CD, PIK3R4)
- (PIK3CA, PIK3R1, PIK3IP1, PIK3R2, PIK3CB, PIK3CD, PIK3R4) -> PIP3
- PIP3 -> PDPK1
- PIP3 -> (AKT1, AKT3, AKT2)
- PDPK1 -> (AKT1, AKT3, AKT2)
- (AKT1, AKT3, AKT2) -| (TSC1, TSC2)
- (AKT1, AKT3, AKT2) -| AKT1S1 {P}
- (AKT1, AKT3, AKT2) -| GSK3B {P}
- (AKT1, AKT3, AKT2) -| CDKN1A {P}
- (AKT1, AKT3, AKT2) -| FOXO3 {P}
- (AKT1, AKT3, AKT2) -| BAD {P}
- (AKT1, AKT3, AKT2) -| CASP9 {P}
- (AKT1, AKT3, AKT2) -> IKBKG {P}
- (AKT1, AKT3, AKT2) -> MDM2 {P}
- (AKT1, AKT3, AKT2) -> (ATF2, CREB3, CREB1, ATF4, CREB3L2, CREB3L3, ATF6B, CREB3L1, CREB3L4, CREB5)
- (AKT1, AKT3, AKT2) -> (NOS2 {P}, NOS3 {P}, NOS1 {P})
- AKT1S1 {P} -| (MLST8, MTOR, RPTOR)
- GSK3B {P} -> Glycolysis / gluconeogenesis (dashed line)
- BAD {P} -> Cell survival (dashed line)
- CASP9 {P} -> Cell survival (dashed line)
- IKBKG {P} -> Cell survival (dashed line)
- MDM2 {P} -> Cell survival (dashed line)
- (ATF2, CREB3, CREB1, ATF4, CREB3L2, CREB3L3, ATF6B, CREB3L1, CREB3L4, CREB5) -> Cell survival (dashed line)
- (NOS2 {P}, NOS3 {P}, NOS1 {P}) -> Cell proliferation Angiogenesis DNA repair (dashed line)
- Energy stress -> (STK11, STRADA, CAB39, CAB39L)
- (STK11, STRADA, CAB39, CAB39L) -> (PRKAA1, PRKAA2)
- EIF4E2 -> Cell growth Protein synthesis (dashed line)
- Hypoxia -> DDIT4
- DDIT4 -> (TSC1, TSC2)
- (EFNA1, FGF1, FGF11, FGF10, EFNA2, EGF, FGF12, CSF1, ANGPT4, ANGPT2, ANGPT1, VEGFA, EFNA3, EFNA4, EFNA5, FGF14, FGF13, FGF19, FGF17, FGF18, FGF2, FGF3, FGF4, FGF6, FGF7, FGF8, FGF9, VEGFD, HGF, IGF1, INS, KITLG, Kik1b4, VEGFC, VEGFB (DNAJC4), PDGFB, PGF, PDGFA, NGF, PDGFC, FGF21, Fgf23, FGF22, PDGFD, FGF20, FGF16) -> (FGFR2, KDR, INSR, FGFR3, IGF1R, KIT, FGFR1, EPHA2, EGFR, CSF1R, FGFR4, FLT1, FLT4, NGFR, MET, PDGFRA, PDGFRB, TEK)
- (FGFR2, KDR, INSR, FGFR3, IGF1R, KIT, FGFR1, EPHA2, EGFR, CSF1R, FGFR4, FLT1, FLT4, NGFR, MET, PDGFRA, PDGFRB, TEK) -> GRB2
- (FGFR2, KDR, INSR, FGFR3, IGF1R, KIT, FGFR1, EPHA2, EGFR, CSF1R, FGFR4, FLT1, FLT4, NGFR, MET, PDGFRA, PDGFRB, TEK) -> (IRS1, IRS4, Irs3, IRS2)
- GRB2 -> SOS1
- SOS1 -> (NRAS, KRAS, HRAS)
- (NRAS, KRAS, HRAS) -> RAF1
- (NRAS, KRAS, HRAS) -> (PIK3CA, PIK3R1, PIK3IP1, PIK3R2, PIK3CB, PIK3CD, PIK3R4)
- RAF1 -> MAPK1
- (IRS1, IRS4, Irs3, IRS2) -> (PIK3CA, PIK3R1, PIK3IP1, PIK3R2, PIK3CB, PIK3CD, PIK3R4)
- (IRS1, IRS4, Irs3, IRS2) -> (PIK3C2B, PIK3C2A, Pik3c2g)
- (PIK3C2B, PIK3C2A, Pik3c2g) -> PIP3
- (Gm2436, PPP2CB, PPP2CA, Gm2446, PPP2R5D, PPP2R5B, PPP2R2B, PPP2R1B, Ppp2r3d, PPP2R3A, PPP2R5C, PPP2R5E, PPP2R2C, PPP2R1A, PPP2R2D, PPP2R5A, PPP2R3C) -| (PRKAA1, PRKAA2)
- (Gm2436, PPP2CB, PPP2CA, Gm2446, PPP2R5D, PPP2R5B, PPP2R2B, PPP2R1B, Ppp2r3d, PPP2R3A, PPP2R5C, PPP2R5E, PPP2R2C, PPP2R1A, PPP2R2D, PPP2R5A, PPP2R3C) -| (AKT1, AKT3, AKT2)
- CDKN1B {P} -> Cell cycle (dashed line)
- PTEN -| PIP3
- NO -| IRS1
- Insulin -> (Ins1, Ins2)
- (Ins1, Ins2) -> Insr
- Insr -> (IRS1, IRS4, Irs3, IRS2)
- FOXO1 {P} -> Cell cycle (dashed line)
- (CSF3, EPO, IFN-ALPHA-15, GH1, IFNB1, IL2, OSM, PRL, Gm12597, Ifna12) -> (IL3RA, IL2RB, IFNAR1, OSMR, PRLR, IL7R, IL6R, CSF3R, IL2RA, EPOR, IL4R, IL2RG, IFNAR2, GHR)
- (JAK3, JAK2, JAK1) -> (PIK3CA, PIK3R1, PIK3IP1, PIK3R2, PIK3CB, PIK3CD, PIK3R4)
- CRTC2 -> (AKT1, AKT3, AKT2)
- (GNG5, GNB2, GNB1, Gm5741, GNB4, GNGT1, GNG10, GNG12, GNB3, GNG2, GNG3, GNG4, GNG7, GNG8, GNGT2 (LOC100621431), GNG13, GNG11) -> (PIK3R5, PIK3CG)
- (PIK3R5, PIK3CG) -> PIP3
- (PHLPP1, PHLPP2) -| (AKT1, AKT3, AKT2)
- HSP90AB1 -> (AKT1, AKT3, AKT2)
- (TCL1A, Mtcp1, TCL1B) -> (AKT1, AKT3, AKT2)
- Chemokines, Homones, Neurotransmitters -> (CHRM1, LPAR1, F2R, CHRM2, LPAR5, LPAR2, LPAR3, LPAR6, LPAR4)

Also drawn, without a connecting line: (ITGB7, ITGB4, ITGB6, ITGB2, ITGB1, ITGB5, ITGB3, ITGB8); EPAS1; HIF3A; MAP2K1; MAP2K2; MAPK3; IKBKB {P}

Genes and proteins (304): NOS2, NOS3, ITGA5, TSC1, PIK3CA, CSF3, GRB2, JAK3, JAK2, EPO, COL4A2, CHAD, ITGB7, TNR, STK11, COL11A2, LAMB3, IFN-ALPHA-15, GH1, COMP, ITGAE, COL1A2, ITGB4, FN1, ITGAD, THBS2, PIK3R1, COL5A1, AKT1, RELN, PTK2, PIK3IP1, LAMC3, IL2RB, LAMC2, IFNAR1, LAMB1, ITGA7, ITGB6, ITGA2B, ITGA9, ITGA2, ITGB2, PIK3R2, COL4A6, PELO, OSMR, DDIT4, ITGA3, TNC, COL5A2, LAMA4, ITGA8, COL4A1, LAMA3, LAMC1, LAMB2, THBS4, COL2A1, JAK1, PIK3CB, THBS3, ITGA10, ITGAV, PRLR, IL7R, ITGA6, LAMA5, IL6R, ITGB1, IBSP, ITGAM, COL6A2, ANO2, TNXB, ITGB5, TNN, SPP1, PTEN, LAMA2, CSF3R, IL2RA, EPOR, COL3A1, ITGAL, IL4R, LAMA1, SOS1, ITGB3, TSC2, PIK3CD, ITGB8, VTN, THBS1, AKT3, COL1A1, COL11A1, PIK3R4, COL5A3, IL2RG, IFNAR2, COL4A4, AKT2, ITGA4, GHR, ITGA11, PIK3R5, EFNA1, FGF1, FGF11, FGF10, EFNA2, EGF, FGF12, CSF1, ANGPT4, ANGPT2, ANGPT1, VEGFA, EFNA3, EFNA4, EFNA5, FGF14, FGF13, FGF19, FGF17, FGF18, FGF2, FGF3, FGF4, FGF6, FGF7, FGF8, FGF9, VEGFD, HGF, IGF1, INS, KITLG, VEGFC, DNAJC4, PDGFB, PGF, PDGFA, NGF, PDGFC, FGF21, FGF23, FGF22, PDGFD, FGF20, FGF16, FGFR2, KDR, INSR, FGFR3, IGF1R, KIT, FGFR1, EPHA2, EGFR, CSF1R, FGFR4, FLT1, FLT4, NGFR, MET, PDGFRA, PDGFRB, TEK, AKT1S1, IFNB1, IL2, OSM, PRL, CHRM1, LPAR1, F2R, CHRM2, LPAR5, LPAR2, LPAR3, LPAR6, LPAR4, GNG5, GNB2, GNB1, GNB4, GNGT1, GNG10, GNG12, GNB3, GNG2, GNG3, GNG4, GNG7, GNG8, LOC100621431, GNG13, GNG11, PIK3CG, NRAS, KRAS, HRAS, STRADA, CAB39, CAB39L, PRKAA1, PRKAA2, MLST8, RHEB, MTOR, RPTOR, HIF1A, ULK1, CRTC2, CDC37, HSP90AB1, PHLPP1, TCL1A, PDPK1, PPP2CB, PPP2CA, PPP2R5D, PPP2R5B, PPP2R2B, PPP2R1B, PPP2R3A, PPP2R5C, PPP2R5E, PPP2R2C, PPP2R1A, PPP2R5A, PPP2R3C, HSP90AA1, HSP90B1, PHLPP2, MTCP1, TCL1B, RAF1, MAP2K2, MAP2K1, MAPK1, MAPK3, GSK3B, FOXO3, FOXO1, IKBKB, BAD, CASP9, MDM2, IKBKG, CDKN1B, CDKN1A, ATF2, CREB3, CREB1, ATF4, CREB3L2, CREB3L3, ATF6B, CREB3L1, CREB3L4, CREB5, TBC1D1, RAB8A, RAB2A, RAB10, RAB11B, RAB14, SLC2A4, SLC2A1, SLC2A3, SLC2A2, PPARGC1A, GYS1, GYS2, PFKFB2, PFKFB1, PFKFB3, PFKFB4, LIPE, SREBF1, FOXA1, ACACA, ELAVL1, NOS1, EPAS1, HIF3A, RPS6KB2, EIF4EBP1, EIF4B, RPS6KB1, RPS6, EIF4E, EIF4E2, EIF4E1B, PIK3C2B, PIK3C2A, PIK3C2G, IRS1, IRS4, IRS3, IRS2

Metabolites: NO, Insulin

Diagram labels: DNA; Rab; ECM-receptor interactions; Metformin; PFK; Integrin alpha (ITGA); AMP/ATP or ADP/ATP; AICAR; mTOR; AMPK; Integrin beta (ITGB); REDD1; Growth factor; RTK; ULK; PP2A; MAPK signaling pathway; PI3K (class IA); Cytokine; Cytokine receptor; JAK; PI3K (class II); CREB; GBy; PHLPP; GPCR; TCL1; PI3K (class IB)
Notes on components:
- NOS2 {P}: SOS1; son of sevenless homolog 1 (Drosophila)
- NOS3 {P}: SOS1; son of sevenless homolog 1 (Drosophila)
- GRB2: GRB2; growth factor receptor-bound protein 2
- JAK3: CAV3; caveolin 3
- JAK2: CAV2; caveolin 2
- PTK2: DOCK1; dedicator of cyto-kinesis
- NO: Added ID for Nitric oxide (1+), which makes more sense then NO(radical)
- JAK1: CAV1; caveolin 1 caveolae protein 22kD
- SOS1: SOS1; son of sevenless homolog 1 (Drosophila)
- AKT1S1 {P}: SOS1; son of sevenless homolog 1 (Drosophila)
- NRAS: SOS1; son of sevenless homolog 1 (Drosophila)
- KRAS: SOS1; son of sevenless homolog 1 (Drosophila)
- HRAS: SOS1; son of sevenless homolog 1 (Drosophila)
- RAF1: SOS1; son of sevenless homolog 1 (Drosophila)
- MAP2K2: SOS1; son of sevenless homolog 1 (Drosophila)
- MAP2K1: SOS1; son of sevenless homolog 1 (Drosophila)
- MAPK1: SOS1; son of sevenless homolog 1 (Drosophila)
- MAPK3: SOS1; son of sevenless homolog 1 (Drosophila)
- GSK3B {P}: SOS1; son of sevenless homolog 1 (Drosophila)
- FOXO3 {P}: SOS1; son of sevenless homolog 1 (Drosophila)
- FOXO1 {P}: SOS1; son of sevenless homolog 1 (Drosophila)
- IKBKB {P}: SOS1; son of sevenless homolog 1 (Drosophila)
- BAD {P}: SOS1; son of sevenless homolog 1 (Drosophila)
- CASP9 {P}: SOS1; son of sevenless homolog 1 (Drosophila)
- MDM2 {P}: SOS1; son of sevenless homolog 1 (Drosophila)
- IKBKG {P}: SOS1; son of sevenless homolog 1 (Drosophila)
- CDKN1B {P}: SOS1; son of sevenless homolog 1 (Drosophila)
- CDKN1A {P}: SOS1; son of sevenless homolog 1 (Drosophila)
- NOS1 {P}: SOS1; son of sevenless homolog 1 (Drosophila)
- Insr: GRB2; growth factor receptor-bound protein 2
- Ins1: GRB2; growth factor receptor-bound protein 2
- Ins2: GRB2; growth factor receptor-bound protein 2
References:
- Danen EH et al. (2001) Fibronectin, integrins, and growth control. J Cell Physiol. PMID 11573199
- Schmitz AA et al. (2000) Rho GTPases: signaling, migration, and invasion. Exp Cell Res. PMID 11082269
- Vanhaesebroeck B et al. (2000) The PI3K-PDK1 connection: more than just a road to PKB. Biochem J. PMID 10698680
- Berman AE et al. (2003) Integrins: structure and signaling. Biochemistry (Mosc). PMID 14756624
- Lee JW et al. (2004) Mitogenic signal transduction by integrin- and growth factor receptor-mediated pathways. Mol Cells. PMID 15179030
- Hlobilková A et al. (2003) The mechanism of action of the tumour suppressor gene PTEN. Biomed Pap Med Fac Univ Palacky Olomouc Czech Repub. PMID 15034601
- Burridge K et al. (2004) Rho and Rac take center stage. Cell. PMID 14744429
- Stupack DG et al. (2002) Get a ligand, get a life: integrins, signaling and cell survival. J Cell Sci. PMID 12235283
- Nicholson KM et al. (2002) The protein kinase B/Akt signalling pathway in human malignancy. Cell Signal. PMID 11882383
- Oloumi A et al. (2004) Regulation of E-cadherin expression and beta-catenin/Tcf transcriptional activity by the integrin-linked kinase. Biochim Biophys Acta. PMID 15053919
- Petit V et al. (2000) Focal adhesions: structure and dynamics. Biol Cell. PMID 11229600
- Parsons JT (2003) Focal adhesion kinase: the first ten years. J Cell Sci. PMID 12640026
- Mitra SK et al. (2005) Focal adhesion kinase: in command and control of cell motility. Nat Rev Mol Cell Biol. PMID 15688067
- Schlaepfer DD et al. (2004) Multiple connections link FAK to cell motility and invasion. Curr Opin Genet Dev. PMID 15108811
- Comoglio PM et al. (2003) Interactions between growth factor receptors and adhesion molecules: breaking the rules. Curr Opin Cell Biol. PMID 14519391
- Guo W et al. (2004) Integrin signalling during tumour progression. Nat Rev Mol Cell Biol. PMID 15459662
- Turner CE (2000) Paxillin and focal adhesion signalling. Nat Cell Biol. PMID 11146675